Ribosome - Nanchangia anserum
KEGG pathway wik03010
Organism: Nanchangia anserum (Prokaryotes > Bacteria > Actinomycetota > Nanchangia)
The steps and any description are KEGG's general ones. This genome's genes are matched to them by orthology.
Class: Genetic Information Processing > Translation

## Genes
H8R18_01450: 16S ribosomal RNA [K01977]
H8R18_02815: 16S ribosomal RNA [K01977]
H8R18_03500: 16S ribosomal RNA [K01977]
H8R18_01455: 23S ribosomal RNA [K01980]
H8R18_02820: 23S ribosomal RNA [K01980]
H8R18_03505: 23S ribosomal RNA [K01980]
rpsA (H8R18_03890): 30S ribosomal protein S1 [K02945]
rpsB (H8R18_05460): 30S ribosomal protein S2 [K02967]
rpsC (H8R18_06605): 30S ribosomal protein S3 [K02982]
rpsD (H8R18_04250): 30S ribosomal protein S4 [K02986]
rpsE (H8R18_06530): 30S ribosomal protein S5 [K02988]
rpsF (H8R18_00015): 30S ribosomal protein S6 [K02990]
rpsG (H8R18_06660): 30S ribosomal protein S7 [K02992]
rpsI (H8R18_06455): 30S ribosomal protein S9 [K02996]
rpsJ (H8R18_06640): 30S ribosomal protein S10 [K02946]
rpsK (H8R18_06485): 30S ribosomal protein S11 [K02948]
H8R18_06665: 30S ribosomal protein S12 [K02950]
rpsM (H8R18_06490): 30S ribosomal protein S13 [K02952]
H8R18_06550: type Z 30S ribosomal protein S14 [K02954]
rpsO (H8R18_05905): 30S ribosomal protein S15 [K02956]
rpsP (H8R18_05530): 30S ribosomal protein S16 [K02959]
rpsQ (H8R18_06590): 30S ribosomal protein S17 [K02961]
H8R18_00025: 30S ribosomal protein S18 [K02963]
rpsS (H8R18_06615): 30S ribosomal protein S19 [K02965]
rpsT (H8R18_06080): 30S ribosomal protein S20 [K02968]
rplA (H8R18_07140): 50S ribosomal protein L1 [K02863]
rplB (H8R18_06620): 50S ribosomal protein L2 [K02886]
rplC (H8R18_06635): 50S ribosomal protein L3 [K02906]
rplD (H8R18_06630): 50S ribosomal protein L4 [K02926]
rplE (H8R18_06555): 50S ribosomal protein L5 [K02931]
rplF (H8R18_06540): 50S ribosomal protein L6 [K02933]
rplI (H8R18_00030): 50S ribosomal protein L9 [K02939]
rplJ (H8R18_06840): 50S ribosomal protein L10 [K02864]
rplK (H8R18_07145): 50S ribosomal protein L11 [K02867]
rplL (H8R18_06835): 50S ribosomal protein L7/L12 [K02935]
rplM (H8R18_06460): 50S ribosomal protein L13 [K02871]
rplN (H8R18_06565): 50S ribosomal protein L14 [K02874]
rplO (H8R18_06520): 50S ribosomal protein L15 [K02876]
rplP (H8R18_06600): 50S ribosomal protein L16 [K02878]
rplQ (H8R18_06475): 50S ribosomal protein L17 [K02879]
rplR (H8R18_06535): 50S ribosomal protein L18 [K02881]
rplS (H8R18_05505): 50S ribosomal protein L19 [K02884]
rplT (H8R18_03170): 50S ribosomal protein L20 [K02887]
rplU (H8R18_03270): 50S ribosomal protein L21 [K02888]
rplV (H8R18_06610): 50S ribosomal protein L22 [K02890]
rplW (H8R18_06625): 50S ribosomal protein L23 [K02892]
rplX (H8R18_06560): 50S ribosomal protein L24 [K02895]
H8R18_02360: 50S ribosomal protein L25/general stress protein Ctc [K02897]
rpmA (H8R18_03275): 50S ribosomal protein L27 [K02899]
H8R18_03190: 50S ribosomal protein L28 [K02902]
rpmC (H8R18_06595): 50S ribosomal protein L29 [K02904]
rpmD (H8R18_06525): 50S ribosomal protein L30 [K02907]
rpmE (H8R18_02560): 50S ribosomal protein L31 [K02909]
rpmF (H8R18_04835): 50S ribosomal protein L32 [K02911]
rpmG (H8R18_07215): 50S ribosomal protein L33 [K02913]
rpmH (H8R18_08945): 50S ribosomal protein L34 [K02914]
rpmJ (H8R18_06495): 50S ribosomal protein L36 [K02919]
